Pyruvate fermentation in Paraliobacillus ryukyuensis

Class: Fermentation. Proteins placed by automatic annotation (unreviewed entries).

Sub-pathway: formate from pyruvate
Step 1 of 1: formate C-acetyltransferase (EC 2.3.1.54). Genes: DES48_103114 (A0A366EBT1)
  formate + acetyl-CoA = pyruvate + CoA [RHEA:11844]
